Organism: Aurantimonas aggregata. Proteins placed by automatic annotation (unreviewed entries).

Sub-pathway: glycolate from 2-phosphoglycolate
Step 1 of 1: phosphoglycolate phosphatase (EC 3.1.3.18). Genes: GTW51_00775 (A0A6L9MC13), gph (GTW51_14130, A0A6L9MJD3)
  2-phosphoglycolate + H2O = glycolate + phosphate [RHEA:14369]

Pathway: glycolate biosynthesis (organic acid metabolism) in Aurantimonas aggregata.
